L-fucose degradation in Clostridium porci

Class: Carbohydrate degradation. Proteins placed by automatic annotation (unreviewed entries).

Sub-pathway: L-lactaldehyde and glycerone phosphate from L-fucose
Step 1 of 3: L-fucose isomerase (EC 5.3.1.25). Genes: fucI (FYJ39_04070, A0A7X2NIX9)
  L-fucose = L-fuculose [RHEA:17233]
